Pantothenate biosynthesis III

Organism: Hordeum vulgare
Source: Plant Reactome R-HVU-1119568; GO: pantothenate biosynthetic process (GO:0015940)

Inferred computationally, by protein orthology, from the curated rice pathway; names of forms and residue numbers follow that pathway's proteins.

Parent pathway: Cofactor biosyntheses

Steps:

1. pantoyl lactone+beta-alanine->pantothenate
pantoyl lactone + b-Ala => PanK
Takes place in: cytosol
Enzyme or catalyst: LOC123395157, pantoate-beta-alanine ligase activity (EC 6.3.2.1)
Where:
  pantoyl lactone = (R)-pantolactone
  b-Ala = beta-alanine zwitterion
  PanK = (R)-pantothenate
Leads on, in another pathway, to: Pantothenate kinase (in Pantothenate and coenzyme A biosynthesis III)

Participating genes (1): LOC123395157